# Enzyme classification > EC_6 ligases > EC_6.4 ligase forming carbon-carbon bond

Organism: Eucalyptus grandis
Source: MapMan bin assignment (PLAZA 5.0)

Genes assigned to this bin (1):
- Eucgr.H01451

Identifier: 50.6.4
Parent bin: Enzyme classification > EC_6 ligases
